Lipid metabolism > phytosterol metabolism > phytosterol glycosylation > UDP-glucose:sterol glucosyltransferase
Glycine max, MapMan bin assignment (MapMan store resource 533)

Identifier: 5.5.3.1
Parent bin: Lipid metabolism > phytosterol metabolism > phytosterol glycosylation

Genes assigned to this bin (7):
glyma.09g252900, LOC100780970, LOC100800091, LOC100812490, LOC100778448, LOC100779695, LOC100797391
